Coenzyme metabolism > prenylquinone biosynthesis > accessory protein activities > accessory protein (COQ9)
Amborella trichopoda, MapMan bin assignment (PLAZA 5.0)

Identifier: 7.8.5.3
Parent bin: Coenzyme metabolism > prenylquinone biosynthesis > accessory protein activities

Genes assigned to this bin (1):
- ATR1100G017
